# Cytoskeleton organisation > microfilament network > myosin microfilament-based motor protein activities > class XI myosin

Organism: Lupinus albus
Source: MapMan bin assignment (PLAZA 5.0)

Genes assigned to this bin (16):
Lalb_Chr01g0019451, Lalb_Chr02g0148981, Lalb_Chr02g0152891, Lalb_Chr04g0262181, Lalb_Chr07g0181021, Lalb_Chr10g0094981, Lalb_Chr11g0074421, Lalb_Chr12g0199981, Lalb_Chr13g0299571, Lalb_Chr14g0366441, Lalb_Chr20g0108271, Lalb_Chr20g0113401, Lalb_Chr21g0306181, Lalb_Chr21g0311121, Lalb_Chr21g0314181, Lalb_Chr25g0283981

Identifier: 20.2.4.1
Parent bin: Cytoskeleton organisation > microfilament network > myosin microfilament-based motor protein activities
